One subsystem of EMBL GEMs Deinococcus marmoris DSM 12784, a genome-scale metabolic model of Deinococcus marmoris DSM 12784: 5 reactions and 5 genes.
The model file names no subsystems; reactions are grouped by the subsystem or pathway that their identifiers have in BiGG, VMH, KEGG or MetaCyc, so a group may be only a fragment of its pathway.

1. Glycolate oxidase, EC 1.1.3.15
   Glycolate + O2 -> Glyoxylate + Hydrogen peroxide  (cytosol)
   Genes: WP_029482923.1

2. Glyoxylate oxidase
   Glyoxylate + H2O + NAD+ -> 2 H+ + NADH + Oxalate  (cytosol)
   Genes: WP_051655649.1

3. Glyoxylate dehydrogenase, EC 1.2.3.5
   Glyoxylate + H2O + O2 -> H+ + Hydrogen peroxide + Oxalate  (cytosol)
   Genes: WP_029479699.1

4. Serine-glyoxilate aminotransferase, EC 2.6.1.45
   Glyoxylate + L-Serine <-> Glycine + Hydroxypyruvate  (cytosol)
   Genes: WP_029484017.1

5. Glycine oxidase, EC 1.4.3.19, 1.4.3.3
   Glycine + H2O + O2 -> Glyoxylate + Hydrogen peroxide + Ammonium  (cytosol)
   Genes: WP_081846009.1

Genes: WP_051655649.1, WP_029479699.1, WP_029482923.1, WP_081846009.1, WP_029484017.1

Subsystem: Glyoxylate and dicarboxylate metabolism